Nucleotide metabolism > purines > extracellular ATP > ATP exporter (ANT1)
Olea europaea, MapMan bin assignment (PLAZA 5.0)

Identifier: 6.1.6.1
Parent bin: Nucleotide metabolism > purines > extracellular ATP

Genes assigned to this bin (1):
- Oeu036329.1
